# Nitrotoluene degradation - Sediminicoccus rosea
KEGG pathway srf00633
Organism: Sediminicoccus rosea (Prokaryotes > Bacteria > Alphaproteobacteria > Sediminicoccus)
The steps and any description are KEGG's general ones. This genome's genes are matched to them by orthology.
Class: Metabolism > Xenobiotics biodegradation and metabolism

[Reactions]
  Trinitrotoluene => 4-Hydroxylamino-2,6-dinitrotoluene. Trinitrotoluene + 2 NADPH + 2 H+ <=> 4-Hydroxylamino-2,6-dinitrotoluene + 2 NADP+ + H2O (R08014, EC 1.-.-.-). Catalysed by N-ethylmaleimide reductase: LHU95_02935.
  Trinitrotoluene => 4-Hydroxylamino-2,6-dinitrotoluene. Trinitrotoluene + 2 NADH + 2 H+ <=> 4-Hydroxylamino-2,6-dinitrotoluene + 2 NAD+ + H2O (R08017, EC 1.-.-.-). Catalysed by N-ethylmaleimide reductase: LHU95_02935.
  Trinitrotoluene => 2-Hydroxylamino-4,6-dinitrotoluene. Trinitrotoluene + 2 NADH + 2 H+ <=> 2-Hydroxylamino-4,6-dinitrotoluene + 2 NAD+ + H2O (R08042, EC 1.-.-.-). Catalysed by N-ethylmaleimide reductase: LHU95_02935.

[Compounds on the reference map, across all species]
4-Cresol; (S)-Methylmalonate semialdehyde; 2,4-Dinitrotoluene; 2,4-Diaminotoluene; Trinitrotoluene; 4-Hydroxylamino-2,6-dinitrotoluene; 2-Hydroxylamino-4,6-dinitrotoluene; 4-Amino-2,6-dinitrotoluene; 2-Amino-4,6-dinitrotoluene; 2,4-Diamino-6-nitrotoluene; 2,6-Diamino-4-nitrotoluene; 2-Amino-4-nitrotoluene; 2,4-Diamino-6-hydroxylaminotoluene; 2,4,6-Triaminotoluene; 2,4,6-Trihydroxytoluene; 2,4-Dihydroxylamino-6-nitrotoluene; 4-Amino-2-hydroxylamino-6-nitrotoluene; 4,4',6,6'-Tetranitro-2,2'-azoxytoluene; 2,4',6,6'-Tetranitro-2',4-azoxytoluene; 2,2',6,6'-Tetranitro-4,4'-azoxytoluene; 2-Amino-5-hydroxyl-4-hydroxylamino-6-nitrotoluene; 4-Acetamido-2-amino-6-nitrotoluene; 4-Methyl-5-nitrocatechol; 2-Hydroxy-5-methylquinone; 2,4,5-Trihydroxytoluene; cis,cis-2,4-Dihydroxy-5-methyl-6-oxo-2,4-hexadienoate; 4-Amino-2-nitrotoluene

[Related pathways]
  Valine, leucine and isoleucine degradation; Toluene degradation
